Pathway: Sulfur relay system - Xenorhabdus griffiniae
KEGG pathway xgr04122
Organism: Xenorhabdus griffiniae (Prokaryotes > Bacteria > Enterobacteria > Xenorhabdus)
Projected from a reference pathway through KEGG orthologs, so not all of it need apply to this organism.
Only part of this genome's gene assignments is listed here.
Class: Genetic Information Processing > Folding, sorting and degradation

Ubiquitin and ubiquitin-like proteins (Ubls) are signalling messengers that control many cellular functions, such as cell proliferation, apoptosis, and DNA repair. It is suggested that Ub-protein modification evolved from prokaryotic sulfurtransfer systems. Molybdenum cofactor (Moco) and thiamin are sulfur-containing cofactors whose biosynthesis includes a key sulfur transfer step that uses unique sulfur carrier proteins, MoaD and ThiS. Ubiquitin, MoaD, and ThiS are all structurally related proteins whose C-termini are activated through adenylation by homologous E1-like enzymes. s2T biosynthesis may share similar chemistry with Moco and thiamin synthesis. In Saccharomyces cerevisiae, Urm1 and Uba4 function as part of a ubl protein conjugation system, though they have sequence homology to bacterial sulfur-transfer enzymes and the ability to function in sulfur transfer.

Interactions and regulation (reference wiring, genes placed by orthology)
  Key: -> activation, -| inhibition, => induced expression, =| repressed expression, --- binding, -+- dissociation, ..> indirect effect, -/- lost interaction, ... state change.
  QL128_00745 [iscS]/QL128_06440 [iscS] -> sseA
  QL128_00745 [iscS]/QL128_06440 [iscS] -> tusA
  tusA -> tusD
  tusD -> tusC; tusE
  tusE -> mnmA (binding/association)
  moaD --- moeB
  moaD -> moaE
  QL128_00745 [iscS]/QL128_06440 [iscS] -> moeB
  tusB -> tusC
  QL128_00745 [iscS]/QL128_06440 [iscS] -> thiI
  thiI --- QL128_01800 [thiF]
  thiS -> QL128_01800 [thiF]

Genes
  mnmA (QL128_07770): tRNA 2-thiouridine(34) synthase MnmA [K00566; EC 2.8.1.13]
  sseA (QL128_13095): 3-mercaptopyruvate sulfurtransferase [K01011; EC 2.8.1.1, 2.8.1.2]
  QL128_01800: HesA/MoeB/ThiF family protein [K03148; EC 2.7.7.73]
  thiI (QL128_16965): tRNA uracil 4-sulfurtransferase ThiI [K03151; EC 2.8.1.4]
  thiS (QL128_01795): sulfur carrier protein [K03154]
  moaE (QL128_13170): molybdopterin synthase catalytic subunit MoaE [K03635; EC 2.8.1.12]
  moaD (QL128_13175): sulfur-carrier protein [K03636]
  moaC (QL128_13180): cyclic pyranopterin monophosphate synthase MoaC [K03637; EC 4.6.1.17]
  moaA (QL128_13185): GTP 3',8-cyclase MoaA [K03639; EC 4.1.99.22]
  mog (QL128_17450): molybdopterin adenylyltransferase [K03831; EC 2.7.7.75]
  tusA (QL128_01965): tRNA 2-thiouridine synthesizing protein A [K04085; EC 2.8.1.-]
  QL128_00745: cysteine desulfurase family protein [K04487; EC 2.8.1.7]
  QL128_06440: IscS subfamily cysteine desulfurase [K04487; EC 2.8.1.7]
  tusD (QL128_01635): tRNA 2-thiouridine synthesizing protein D [K07235; EC 2.8.1.-]
  tusC (QL128_01640): tRNA 2-thiouridine synthesizing protein C [K07236]
  tusB (QL128_01645): tRNA 2-thiouridine synthesizing protein B [K07237]
  tusE (QL128_12370): tRNA 2-thiouridine synthesizing protein E [K11179; EC 2.8.1.-]
  moeB (QL128_12990): molybdopterin-synthase adenylyltransferase MoeB [K21029; EC 2.7.7.80]
